Pathway: Non-alcoholic fatty liver disease - Rhinopithecus bieti (black snub-nosed monkey)
KEGG pathway rbb04932
Organism: Rhinopithecus bieti (black snub-nosed monkey) (Eukaryotes > Animals > Mammals > Primates)
Genes are placed on KEGG's reference pathway by orthology. The organism may not use every step.
Class: Human Diseases > Endocrine and metabolic disease

[Interactions and regulation (reference wiring, genes placed by orthology)]
TNF activates TNFRSF1A.
TNFRSF1A indirectly activates NFKB1/RELA.
NFKB1/RELA induces expression of IL6.
IL6 activates IL6R.
IL6R indirectly induces expression of SOCS3.
SOCS3 inhibits IRS1/IRS2.
IRS1/IRS2 activates PIK3CA group (PIK3CA, PIK3CD, PIK3CB, PIK3R2, PIK3R3, PIK3R1).
PIK3CA group indirectly activates AKT3/AKT1/AKT2.
AKT3/AKT1/AKT2 inhibits GSK3A/GSK3B by phosphorylation.
INS activates INSR.
INSR activates IRS1/IRS2.
LEP activates LEPR.
LEPR indirectly activates PRKAA2 group (PRKAA2, PRKAA1, PRKAB2, PRKAB1, PRKAG3, PRKAG2, PRKAG1).
D-Glucose activates MLX/MLXIPL/MLXIP.
MLX/MLXIPL/MLXIP induces expression of PKLR.
NR1H3 binds RXRA.
The complex of NR1H3 + RXRA induces expression of SREBF1.
ADIPOQ activates ADIPOR2/ADIPOR1.
ADIPOQ indirectly activates PPARA.
ADIPOR2/ADIPOR1 indirectly activates PRKAA2 group.
PPARA binds RXRA.
Fatty acid indirectly activates PPARA, CDC42, RAC1/108515883 [RAC1], TNF, ERN1 and EIF2AK3.
Fatty acid activates FASLG.
TNF indirectly activates MAPK9/MAPK10/MAPK8.
MAPK9/MAPK10/MAPK8 activates ITCH by phosphorylation.
ITCH indirectly activates CASP8.
CASP8 activates BID.
BID indirectly activates CYCS group (CYCS, 108523439 [CYC], 108524923 [CYC], 108530087 [CYC], 108532915 [CYC], 108533297 [CYC], 108535521 [CYC], 108536287 [CYC], 108538827 [CYC]).
CYCS group indirectly activates 108512689 [CASP3] and CASP7.
RAC1/108515883 [RAC1] activates MAP3K11.
MAP3K11 indirectly activates MAPK9/MAPK10/MAPK8.
MAPK9/MAPK10/MAPK8 activates FOS/JUN.
CDC42 activates MAP3K11.
EIF2AK3 phosphorylates EIF2S1.
EIF2S1 activates ATF4.
ATF4 activates DDIT3.
DDIT3 activates BCL2L11.
BCL2L11 activates BAX.
ERN1 activates TRAF2 and XBP1.
XBP1 induces expression of CEBPA.
TRAF2 activates MAP3K5 and IKBKB.
MAP3K5 activates MAPK9/MAPK10/MAPK8.
IKBKB activates NFKB1/RELA.
NFKB1/RELA induces expression of IL1A/IL1B and TNF.
FASLG activates FAS.
FAS indirectly activates CASP8.

[Genes]
SDHB (108515327): succinate dehydrogenase [ubiquinone] iron-sulfur subunit, mitochondrial [K00235; EC 1.3.5.1]
108517325: succinate dehydrogenase (ubiquinone) cytochrome b560 subunit [K00236]
SDHC (108521165): succinate dehydrogenase cytochrome b560 subunit, mitochondrial [K00236]
108530376: succinate dehydrogenase (ubiquinone) cytochrome b560 subunit [K00236]
SDHD (108536453): succinate dehydrogenase [ubiquinone] cytochrome b small subunit, mitochondrial isoform X1 [K00237]
108530603: cytochrome b-c1 complex subunit Rieske, mitochondrial-like [K00411; EC 7.1.1.8]
108530604: cytochrome b-c1 complex subunit Rieske, mitochondrial-like [K00411; EC 7.1.1.8]
108532893: cytochrome b-c1 complex subunit Rieske, mitochondrial [K00411; EC 7.1.1.8]
CYTB (10549379): cytochrome b [K00412]
CYC1 (108536542): ubiquinol-cytochrome c reductase cytochrome c1 subunit [K00413]
UQCRC1 (108527019): ubiquinol-cytochrome c reductase core subunit 1 [K00414]
UQCRC2 (108514155): ubiquinol-cytochrome c reductase core subunit 2 [K00415]
UQCRH (108535631): ubiquinol-cytochrome c reductase subunit 6 [K00416]
UQCRB (108531701): ubiquinol-cytochrome c reductase subunit 7 [K00417]
UQCRQ (108529577): ubiquinol-cytochrome c reductase subunit 8 [K00418]
UQCR10 (108517591): ubiquinol-cytochrome c reductase subunit 9 [K00419]
108514742: ubiquinol-cytochrome c reductase subunit 10 [K00420]
UQCR11 (108530245): ubiquinol-cytochrome c reductase subunit 10 [K00420]
PIK3CA (108532960): LOW QUALITY PROTEIN: phosphatidylinositol 4,5-bisphosphate 3-kinase catalytic subunit alpha isoform [K00922; EC 2.7.1.153]
PIK3CD (108539355): phosphatidylinositol 4,5-bisphosphate 3-kinase catalytic subunit delta isoform isoform X1 [K00922; EC 2.7.1.153]
PIK3CB (108544591): LOW QUALITY PROTEIN: phosphatidylinositol 4,5-bisphosphate 3-kinase catalytic subunit beta isoform [K00922; EC 2.7.1.153]
BAX (108523624): apoptosis regulator BAX isoform X1 [K02159]
108512689: LOW QUALITY PROTEIN: caspase-3-like [K02187; EC 3.4.22.56]
COX1 (10549369): cytochrome c oxidase subunit I [K02256; EC 7.1.1.9]
COX2 (10549370): cytochrome c oxidase subunit II [K02261]
COX3 (10549373): cytochrome c oxidase subunit III [K02262]
COX4I1 (108521006): cytochrome c oxidase subunit 4 [K02263]
COX4I2 (108524146): cytochrome c oxidase subunit 4 [K02263]
COX5A (108531483): cytochrome c oxidase subunit 5a [K02264]
COX5B (108529477): cytochrome c oxidase subunit 5b [K02265]
COX6A2 (108527757): cytochrome c oxidase subunit 6a [K02266]
COX6A1 (108529661): cytochrome c oxidase subunit 6a [K02266]
COX6B1 (108512335): cytochrome c oxidase subunit 6b [K02267]
COX6B2 (108542547): cytochrome c oxidase subunit 6b [K02267]
108526140: cytochrome c oxidase subunit 6c [K02268]
COX6C (108536532): cytochrome c oxidase subunit 6c [K02268]
108538160: cytochrome c oxidase subunit 6c [K02268]
108541227: cytochrome c oxidase subunit 6c [K02268]
108543345: cytochrome c oxidase subunit 6c [K02268]
COX7A2L (108513215): cytochrome c oxidase subunit 7a [K02270]
108513938: cytochrome c oxidase subunit 7a [K02270]
COX7A2 (108535228): cytochrome c oxidase subunit 7a [K02270]
108542554: cytochrome c oxidase subunit 7a [K02270]
108519915: cytochrome c oxidase subunit 7b [K02271]
COX7B2 (108530029): cytochrome c oxidase subunit 7b [K02271]
108535638: cytochrome c oxidase subunit 7b [K02271]
108516634: cytochrome c oxidase subunit 7c [K02272]
108517636: cytochrome c oxidase subunit 7c [K02272]
108518799: cytochrome c oxidase subunit 7c [K02272]
108523175: cytochrome c oxidase subunit 7c [K02272]
108525816: cytochrome c oxidase subunit 7c [K02272]
108527083: cytochrome c oxidase subunit 7c [K02272]
108530984: cytochrome c oxidase subunit 7c [K02272]
108531248: cytochrome c oxidase subunit 7c [K02272]
108538456: cytochrome c oxidase subunit 7c [K02272]
108540721: cytochrome c oxidase subunit 7c [K02272]
108541117: cytochrome c oxidase subunit 7c [K02272]
108542095: cytochrome c oxidase subunit 7c [K02272]
108542119: cytochrome c oxidase subunit 7c [K02272]
COX8C (108519118): cytochrome c oxidase subunit 8 [K02273]
COX8A (108525188): cytochrome c oxidase subunit 8 [K02273]
NFKB1 (108532817): nuclear factor NF-kappa-B p105 subunit isoform X1 [K02580]
PIK3R2 (108534276): phosphatidylinositol 3-kinase regulatory subunit beta [K02649]
PIK3R3 (108535636): phosphatidylinositol 3-kinase regulatory subunit gamma isoform X1 [K02649]
PIK3R1 (108541175): phosphatidylinositol 3-kinase regulatory subunit alpha isoform X1 [K02649]
GSK3B (108541757): glycogen synthase kinase-3 beta isoform X1 [K03083; EC 2.7.11.26]
TNF (108520255): tumor necrosis factor isoform X1 [K03156]
TNFRSF1A (108536511): tumor necrosis factor receptor superfamily member 1A [K03158]
TRAF2 (108542901): TNF receptor-associated factor 2 isoform X1 [K03173; EC 2.3.2.27]
EIF2S1 (108533712): eukaryotic translation initiation factor 2 subunit 1 [K03237]
NDUFS1 (108543433): NADH-ubiquinone oxidoreductase 75 kDa subunit, mitochondrial [K03934; EC 7.1.1.2]
NDUFS2 (108521164): NADH dehydrogenase [ubiquinone] iron-sulfur protein 2, mitochondrial [K03935; EC 7.1.1.2]
NDUFS3 (108524673): NADH dehydrogenase [ubiquinone] iron-sulfur protein 3, mitochondrial isoform X1 [K03936; EC 7.1.1.2]
NDUFS4 (108516683): LOW QUALITY PROTEIN: NADH dehydrogenase [ubiquinone] iron-sulfur protein 4, mitochondrial [K03937]
108512485: NADH dehydrogenase (ubiquinone) Fe-S protein 5 [K03938]
108514381: NADH dehydrogenase (ubiquinone) Fe-S protein 5 [K03938]
108515730: NADH dehydrogenase (ubiquinone) Fe-S protein 5 [K03938]
NDUFS5 (108518004): NADH dehydrogenase [ubiquinone] iron-sulfur protein 5 [K03938]
108542935: NADH dehydrogenase (ubiquinone) Fe-S protein 5 [K03938]
NDUFS6 (108522161): NADH dehydrogenase [ubiquinone] iron-sulfur protein 6, mitochondrial [K03939]
NDUFS7 (108530254): NADH dehydrogenase [ubiquinone] iron-sulfur protein 7, mitochondrial isoform X1 [K03940; EC 7.1.1.2]
NDUFS8 (108518677): NADH dehydrogenase [ubiquinone] iron-sulfur protein 8, mitochondrial isoform X1 [K03941; EC 7.1.1.2]
NDUFV1 (108518679): NADH dehydrogenase [ubiquinone] flavoprotein 1, mitochondrial [K03942; EC 7.1.1.2]
NDUFV2 (108525115): NADH dehydrogenase [ubiquinone] flavoprotein 2, mitochondrial [K03943; EC 7.1.1.2]
NDUFV3 (108517346): NADH dehydrogenase [ubiquinone] flavoprotein 3, mitochondrial isoform X1 [K03944]
108526355: NADH dehydrogenase (ubiquinone) 1 alpha subcomplex subunit 1 [K03945]
108536327: NADH dehydrogenase (ubiquinone) 1 alpha subcomplex subunit 1 [K03945]
NDUFA2 (108541984): NADH dehydrogenase [ubiquinone] 1 alpha subcomplex subunit 2 [K03946]
NDUFA3 (108529459): NADH dehydrogenase [ubiquinone] 1 alpha subcomplex subunit 3 isoform X1 [K03947]
COXFA4 (108512012): cytochrome c oxidase subunit NDUFA4 [K03948]
COXFA4L2 (108519700): NADH dehydrogenase [ubiquinone] 1 alpha subcomplex subunit 4-like 2 [K03948]
108530843: NADH dehydrogenase (ubiquinone) 1 alpha subcomplex subunit 4 [K03948]
108515311: NADH dehydrogenase (ubiquinone) 1 alpha subcomplex subunit 5 [K03949]
108530974: NADH dehydrogenase (ubiquinone) 1 alpha subcomplex subunit 5 [K03949]
NDUFA6 (108543568): LOW QUALITY PROTEIN: NADH dehydrogenase [ubiquinone] 1 alpha subcomplex subunit 6 [K03950]
NDUFA7 (108534515): NADH dehydrogenase [ubiquinone] 1 alpha subcomplex subunit 7 [K03951]
NDUFA8 (108537102): NADH dehydrogenase [ubiquinone] 1 alpha subcomplex subunit 8 isoform X1 [K03952]
NDUFA9 (108536503): NADH dehydrogenase [ubiquinone] 1 alpha subcomplex subunit 9, mitochondrial [K03953]
NDUFA10 (108531931): NADH dehydrogenase [ubiquinone] 1 alpha subcomplex subunit 10, mitochondrial isoform X1 [K03954]
108532675: NADH dehydrogenase (ubiquinone) 1 alpha subcomplex subunit 10 [K03954]
NDUFAB1 (108538844): acyl carrier protein, mitochondrial [K03955]
NDUFA11 (108526312): NADH dehydrogenase [ubiquinone] 1 alpha subcomplex subunit 11 isoform X1 [K03956]
NDUFB1 (108519146): NADH dehydrogenase [ubiquinone] 1 beta subcomplex subunit 1 [K03957]
NDUFB2 (108541536): NADH dehydrogenase [ubiquinone] 1 beta subcomplex subunit 2, mitochondrial isoform X1 [K03958]
NDUFB3 (108532175): NADH dehydrogenase [ubiquinone] 1 beta subcomplex subunit 3 [K03959]
108534879: NADH dehydrogenase (ubiquinone) 1 beta subcomplex subunit 3 [K03959]
108516239: NADH dehydrogenase (ubiquinone) 1 beta subcomplex subunit 4 [K03960]
NDUFB4 (108541689): NADH dehydrogenase [ubiquinone] 1 beta subcomplex subunit 4 [K03960]
NDUFB5 (108532882): NADH dehydrogenase [ubiquinone] 1 beta subcomplex subunit 5, mitochondrial isoform X1 [K03961]
NDUFB6 (108529800): NADH dehydrogenase [ubiquinone] 1 beta subcomplex subunit 6 isoform X1 [K03962]
NDUFB7 (108514796): NADH dehydrogenase [ubiquinone] 1 beta subcomplex subunit 7 [K03963]
108526074: NADH dehydrogenase (ubiquinone) 1 beta subcomplex subunit 7 [K03963]
108537065: NADH dehydrogenase (ubiquinone) 1 beta subcomplex subunit 7 [K03963]
108538409: NADH dehydrogenase (ubiquinone) 1 beta subcomplex subunit 7 [K03963]
108519781: NADH dehydrogenase (ubiquinone) 1 beta subcomplex subunit 8 [K03964]
NDUFB8 (108535273): NADH dehydrogenase [ubiquinone] 1 beta subcomplex subunit 8, mitochondrial [K03964]
NDUFB9 (108538081): NADH dehydrogenase [ubiquinone] 1 beta subcomplex subunit 9 [K03965]
NDUFB10 (108519410): NADH dehydrogenase [ubiquinone] 1 beta subcomplex subunit 10 [K03966]
NDUFC1 (108522756): NADH dehydrogenase [ubiquinone] 1 subunit C1, mitochondrial [K03967]
NDUFC2 (108543209): NADH dehydrogenase [ubiquinone] 1 subunit C2 [K03968]
ATF4 (108520463): cyclic AMP-dependent transcription factor ATF-4 [K04374]
FOS (108534930): proto-oncogene c-Fos [K04379]
IL1A (108541808): interleukin-1 alpha [K04383]
FASLG (108526259): tumor necrosis factor ligand superfamily member 6 [K04389]
FAS (108526609): tumor necrosis factor receptor superfamily member 6 isoform X1 [K04390]
108515883: ras-related C3 botulinum toxin substrate 1-like isoform X1 [K04392]
RAC1 (108523982): ras-related C3 botulinum toxin substrate 1 [K04392]
CDC42 (108538451): cell division control protein 42 homolog isoform X1 [K04393]
CASP7 (108542466): caspase-7 [K04397; EC 3.4.22.60]
CASP8 (108532002): caspase-8 isoform X1 [K04398; EC 3.4.22.61]
MAP3K11 (108543509): mitogen-activated protein kinase kinase kinase 11 [K04419; EC 2.7.11.25]
MAP3K5 (108522968): mitogen-activated protein kinase kinase kinase 5 [K04426; EC 2.7.11.25]
MAPK9 (108517508): mitogen-activated protein kinase 9 isoform X1 [K04440; EC 2.7.11.24]
MAPK10 (108521141): mitogen-activated protein kinase 10 isoform X1 [K04440; EC 2.7.11.24]
MAPK8 (108537794): mitogen-activated protein kinase 8 [K04440; EC 2.7.11.24]
MAPK14 (108528326): mitogen-activated protein kinase 14 isoform X1 [K04441; EC 2.7.11.24]
MAPK13 (108528327): mitogen-activated protein kinase 13 [K04441; EC 2.7.11.24]
MAPK12 (108539403): mitogen-activated protein kinase 12 isoform X1 [K04441; EC 2.7.11.24]
MAPK11 (108539422): mitogen-activated protein kinase 11 [K04441; EC 2.7.11.24]
JUN (108532921): transcription factor AP-1 [K04448]
DDIT3 (108519685): DNA damage-inducible transcript 3 protein isoform X1 [K04452]
AKT3 (108512498): RAC-gamma serine/threonine-protein kinase [K04456; EC 2.7.11.1]
AKT1 (108521880): LOW QUALITY PROTEIN: RAC-alpha serine/threonine-protein kinase [K04456; EC 2.7.11.1]
AKT2 (108539069): RAC-beta serine/threonine-protein kinase isoform X1 [K04456; EC 2.7.11.1]
IL1B (108541809): interleukin-1 beta [K04519]
INS (108539226): insulin isoform X1 [K04526]
INSR (108534554): LOW QUALITY PROTEIN: insulin receptor [K04527; EC 2.7.10.1]
SOCS3 (108517203): suppressor of cytokine signaling 3 [K04696]
BID (108541711): BH3-interacting domain death agonist [K04726]
RELA (108543519): transcription factor p65 [K04735]
IL6R (108526613): interleukin-6 receptor subunit alpha [K05055]
LEPR (108532879): LOW QUALITY PROTEIN: leptin receptor [K05062]
IL6 (108529326): interleukin-6 isoform X1 [K05405]
LEP (108544847): leptin [K05424]
ITCH (108533724): E3 ubiquitin-protein ligase Itchy homolog isoform X1 [K05632; EC 2.3.2.26]
IRS2 (108527055): insulin receptor substrate 2 [K07187]
SREBF1 (108544463): sterol regulatory element-binding protein 1 [K07197]
PRKAA2 (108532936): 5'-AMP-activated protein kinase catalytic subunit alpha-2 [K07198; EC 2.7.11.31]
PRKAA1 (108544746): 5'-AMP-activated protein kinase catalytic subunit alpha-1 isoform X1 [K07198; EC 2.7.11.31]
PRKAB2 (108517082): 5'-AMP-activated protein kinase subunit beta-2 [K07199]
PRKAB1 (108534006): 5'-AMP-activated protein kinase subunit beta-1 isoform X1 [K07199]
PRKAG3 (108518487): 5'-AMP-activated protein kinase subunit gamma-3 isoform X1 [K07200]
PRKAG2 (108523111): 5'-AMP-activated protein kinase subunit gamma-2 [K07200]
PRKAG1 (108543920): 5'-AMP-activated protein kinase subunit gamma-1 isoform X1 [K07200]
IKBKB (108540719): inhibitor of nuclear factor kappa-B kinase subunit beta isoform X1 [K07209; EC 2.7.11.10]
PPARA (108514544): peroxisome proliferator-activated receptor alpha isoform X1 [K07294]
ADIPOQ (108530435): adiponectin [K07296]
ADIPOR2 (108522814): adiponectin receptor protein 2 [K07297]
ADIPOR1 (108545073): adiponectin receptor protein 1 [K07297]
CYP2E1 (108543398): cytochrome P450 family 2 subfamily E1 [K07415; EC 1.14.14.-]
RXRA (108513168): retinoic acid receptor RXR-alpha isoform X1 [K08524]
PPARG (108517991): peroxisome proliferator-activated receptor gamma [K08530]
NR1H3 (108521961): oxysterols receptor LXR-alpha isoform X1 [K08536]
108523439: cytochrome c [K08738]
CYCS (108524009): cytochrome c [K08738]
108524923: cytochrome c [K08738]
108530087: cytochrome c [K08738]
108532915: cytochrome c [K08738]
108533297: cytochrome c [K08738]
108535521: cytochrome c [K08738]
108536287: cytochrome c [K08738]
108538827: cytochrome c [K08738]
GSK3A (108513885): glycogen synthase kinase-3 alpha [K08822; EC 2.7.11.26]
ERN1 (108536259): serine/threonine-protein kinase/endoribonuclease IRE1 [K08852; EC 2.7.11.1, 3.1.26.-]
EIF2AK3 (108518882): LOW QUALITY PROTEIN: eukaryotic translation initiation factor 2-alpha kinase 3 [K08860; EC 2.7.11.1]
XBP1 (108517565): LOW QUALITY PROTEIN: X-box-binding protein 1 [K09027]
CEBPA (108517258): CCAAT/enhancer-binding protein alpha [K09055]
MLX (108518331): max-like protein X isoform X1 [K09113]
MLXIPL (108518893): carbohydrate-responsive element-binding protein [K09113]
MLXIP (108523395): MLX-interacting protein [K09113]
CXCL8 (108523449): interleukin-8 [K10030]
NDUFB11 (108523036): LOW QUALITY PROTEIN: NADH dehydrogenase [ubiquinone] 1 beta subcomplex subunit 11, mitochondrial [K11351]
NDUFA12 (108521802): NADH dehydrogenase [ubiquinone] 1 alpha subcomplex subunit 12 [K11352]
NDUFA13 (108515623): LOW QUALITY PROTEIN: NADH dehydrogenase [ubiquinone] 1 alpha subcomplex subunit 13 [K11353]
PKLR (108526846): pyruvate kinase PKLR isoform X1 [K12406; EC 2.7.1.40]
TGFB1 (108536158): transforming growth factor beta-1 isoform X1 [K13375]
IRS1 (108538753): insulin receptor substrate 1 [K16172]
BCL2L11 (108518065): LOW QUALITY PROTEIN: bcl-2-like protein 11 [K16341]
